A KEGG organism pathway
Organism: Octadecabacter sp. SW4 (Prokaryotes > Bacteria > Alphaproteobacteria > Octadecabacter)
Projected from a reference pathway through KEGG orthologs, so not all of it need apply to this organism.

## Genes
rocF (FTO60_07380): arginase [K01476; EC 3.5.3.1]
FTO60_11570: type III PLP-dependent enzyme [K01581; EC 4.1.1.17]
FTO60_05595: type III PLP-dependent enzyme [K01581; EC 4.1.1.17]
petA (FTO60_15525): ubiquinol-cytochrome c reductase iron-sulfur subunit [K00411; EC 7.1.1.8]
petA (FTO60_06000): ubiquinol-cytochrome c reductase iron-sulfur subunit [K00411; EC 7.1.1.8]

This pathway is Efferocytosis - Octadecabacter sp. SW4.
KEGG pathway oct04148
Class: Cellular Processes > Transport and catabolism
